ALG10B: predicted functional interactions
Reactome functional interaction network. Organism: Homo sapiens.

- ALG10B has a predicted functional interaction (classifier score) with ALG10 (0.92), DPY19L1 (0.90).